One subsystem of Gut microbiome atlas model msp_1989, a genome-scale metabolic model of unclassified Bacteroidales (metagenomic species pangenome msp_1989): 3 reactions.
The model file names no subsystems; reactions are grouped by the subsystem or pathway that their identifiers have in BiGG, VMH, KEGG or MetaCyc, so a group may be only a fragment of its pathway.

1. L-Glutamate racemase, EC 5.1.1.3
   L-Glutamate ⇌ D-Glutamate  (cytosol)

2. UDP-N-acetylmuramoyl-L-alanine:D-glutamate ligase(ADP-forming), EC 6.3.2.9
   ATP + D-Glutamate + UDP-N-acetylmuramoyl-L-alanine → ADP + Phosphate + H+ + UDP-N-acetylmuramoyl-L-alanyl-D-glutamate  (cytosol)

3. UDP-N-acetylmuramate:L-alanine ligase (ADP-forming), EC 6.3.2.8
   ATP + L-Alanine + UDP-MurNAc → ADP + Phosphate + H+ + UDP-N-acetylmuramoyl-L-alanine  (cytosol)

Subsystem: D-Glutamine and D-glutamate metabolism